L-valine biosynthesis in Phocicoccus schoeneichii

Class: Amino-acid biosynthesis. Proteins placed by automatic annotation (unreviewed entries).

Sub-pathway: L-valine from pyruvate
Step 1 of 4: acetolactate synthase (EC 2.2.1.6). Genes: ilvB (JEOSCH030_00892, A0A6V7RD97), ilvH (JEOSCH030_00893, A0A6V7RF03)
  2 pyruvate + H(+) = (2S)-2-acetolactate + CO2 [RHEA:25249]
Step 2 of 4: ketol-acid reductoisomerase (NADP(+)) (EC 1.1.1.86); ketol-acid reductoisomerase [NAD(P)(+)] (EC 1.1.1.383). Genes: ilvC (JEOSCH030_00894, A0A6V7REX6)
  (2R)-2,3-dihydroxy-3-methylbutanoate + NADP(+) = (2S)-2-acetolactate + NADPH + H(+) [RHEA:22068]
  (2R,3R)-2,3-dihydroxy-3-methylpentanoate + NADP(+) = (S)-2-ethyl-2-hydroxy-3-oxobutanoate + NADPH + H(+) [RHEA:13493]
Step 3 of 4: dihydroxy-acid dehydratase (EC 4.2.1.9). Genes: ilvD (JEOSCH030_00891, A0A6V7RDX0)
  (2R)-2,3-dihydroxy-3-methylbutanoate = 3-methyl-2-oxobutanoate + H2O [RHEA:24809]
  (2R,3R)-2,3-dihydroxy-3-methylpentanoate = (S)-3-methyl-2-oxopentanoate + H2O [RHEA:27694]
Step 4 of 4: branched-chain-amino-acid transaminase (EC 2.6.1.42). Genes: ilvE_1 (JEOSCH030_00252, A0A6V7R487)
  L-valine + 2-oxoglutarate = 3-methyl-2-oxobutanoate + L-glutamate [RHEA:24813]
  L-isoleucine + 2-oxoglutarate = (S)-3-methyl-2-oxopentanoate + L-glutamate [RHEA:24801]
  L-leucine + 2-oxoglutarate = 4-methyl-2-oxopentanoate + L-glutamate [RHEA:18321]
